# Protein biosynthesis > ribosome biogenesis > rRNA biosynthesis > rRNA transcription > rDNA transcriptional regulator (NOF1)

Organism: Musa acuminata
Source: MapMan bin assignment (PLAZA 5.0)

Genes assigned to this bin (1):
- Ma03_g13500

Identifier: 17.1.1.1.2
Parent bin: Protein biosynthesis > ribosome biogenesis > rRNA biosynthesis > rRNA transcription
